Pathway: Biosynthesis of various plant secondary metabolites - Methanosarcina flavescens
KEGG pathway mfz00999
Organism: Methanosarcina flavescens (Prokaryotes > Archaea > Methanobacteriota > Methanosarcina)
Derived from the reference map by orthology, which does not show that the pathway is active here.
Class: Metabolism > Biosynthesis of other secondary metabolites

Reactions:
* L-Methionine => S-Adenosyl-L-methionine. Orthophosphate + Diphosphate + S-Adenosyl-L-methionine <=> ATP + L-Methionine + H2O (R00177, EC 2.5.1.6). Catalysed by S-adenosylmethionine synthetase: AOB57_009295, AOB57_005815.
* cis-beta-D-Glucosyl-2-hydroxycinnamate => cis-2-Hydroxycinnamate. cis-beta-D-Glucosyl-2-hydroxycinnamate + H2O <=> cis-2-Hydroxycinnamate + D-Glucose (R04998, EC 3.2.1.21). Catalysed by beta-glucosidase: AOB57_011300.
* 3-Dehydroshikimate => 3,5-Dehydroshikimate. 3-Dehydroshikimate + NADP+ <=> 3,5-Dehydroshikimate + NADPH + H+ (R12885, EC 1.1.1.25). Catalysed by shikimate dehydrogenase: AOB57_008140.
